# Thiamine metabolism - Veillonella nakazawae
KEGG pathway vnk00730
Organism: Veillonella nakazawae (Prokaryotes > Bacteria > other Bacillota > Veillonella)
Derived from the reference map by orthology, which does not show that the pathway is active here.
Only part of this genome's gene assignments is listed here.
Class: Metabolism > Metabolism of cofactors and vitamins

Thiamine salvage pathway, HMP/HET => TMP (module M00899, partly present):
1) 5-(2-Hydroxyethyl)-4-methylthiazole => 4-Methyl-5-(2-phosphooxyethyl)thiazole. ATP + 5-(2-Hydroxyethyl)-4-methylthiazole <=> ADP + 4-Methyl-5-(2-phosphooxyethyl)thiazole (R04448, EC 2.7.1.50). Catalysed by hydroxyethylthiazole kinase: VEIT17_03110.
2) New starting compound: 4-Amino-5-hydroxymethyl-2-methylpyrimidine => 4-Amino-2-methyl-5-(phosphooxymethyl)pyrimidine. ATP + 4-Amino-5-hydroxymethyl-2-methylpyrimidine <=> ADP + 4-Amino-2-methyl-5-(phosphooxymethyl)pyrimidine (R03471, EC 2.7.1.49). Catalysed by hydroxymethylpyrimidine/phosphomethylpyrimidine kinase: thiD (VEIT17_03100).
3) 4-Amino-2-methyl-5-(phosphooxymethyl)pyrimidine => 4-Amino-5-hydroxymethyl-2-methylpyrimidine diphosphate. ATP + 4-Amino-2-methyl-5-(phosphooxymethyl)pyrimidine <=> ADP + 4-Amino-5-hydroxymethyl-2-methylpyrimidine diphosphate (R04509, EC 2.7.4.7). Catalysed by hydroxymethylpyrimidine/phosphomethylpyrimidine kinase: thiD.
4) 4-Amino-5-hydroxymethyl-2-methylpyrimidine diphosphate + 4-Methyl-5-(2-phosphooxyethyl)thiazole => Thiamin monophosphate. Reaction R03223.

Further reactions:
- L-Tyrosine => Iminoglycine. L-Tyrosine + S-Adenosyl-L-methionine + Reduced acceptor <=> Iminoglycine + 4-Cresol + 5'-Deoxyadenosine + L-Methionine + Acceptor (R10246, EC 4.1.99.19). Catalysed by 2-iminoacetate synthase: thiH (VEIT17_06100).
- Thiamin monophosphate => Thiamin diphosphate. ATP + Thiamin monophosphate <=> ADP + Thiamin diphosphate (R00617, EC 2.7.4.16). Catalysed by thiamine-monophosphate kinase: thiL (VEIT17_07920).
- Thiamin monophosphate => Thiamine. Thiamin monophosphate + H2O <=> Thiamine + Orthophosphate (R02135, EC 3.1.3.100). Catalysed by ribosome biogenesis GTPase / thiamine phosphate phosphatase: rsgA (VEIT17_09730).
- Thiamin diphosphate => Thiamin monophosphate. Thiamin diphosphate + H2O <=> Thiamin monophosphate + Orthophosphate (R00615, EC 3.6.1.-). Catalysed by ribosome biogenesis GTPase / thiamine phosphate phosphatase: rsgA.
- Thiamin diphosphate => Thiamin triphosphate. Thiamin diphosphate + ADP <=> Thiamin triphosphate + AMP (R11319, EC 2.7.4.3). Catalysed by adenylate kinase: VEIT17_14430.
